One subsystem of AGORA2 Finegoldia magna BVS033A4, a genome-scale metabolic model of Finegoldia magna BVS033A4, version 2.01: 135 reactions and 110 genes.

- ATP + H2O -> ADP + H+ + phosphate in the cytosol. Demand for ATP, Cytosolic, no gene assigned.
- -> DNA replication in the cytosol. DNA replication, encoded by (HMPREF9289_RS00595 or HMPREF9289_RS00020 or HMPREF9289_RS04355) and unknown gene and (HMPREF9289_RS02565 or HMPREF9289_RS02740) and HMPREF9289_RS06850 and HMPREF9289_RS05040 and HMPREF9289_RS02735 and unknown gene and (HMPREF9289_RS04880 or HMPREF9289_RS01930 or HMPREF9289_RS00965 or HMPREF9289_RS07455 or HMPREF9289_RS00780) and HMPREF9289_RS05015 and HMPREF9289_RS00835 and HMPREF9289_RS01545 and HMPREF9289_RS05230 and HMPREF9289_RS01480 and unknown gene and HMPREF9289_RS05035 and HMPREF9289_RS07020 and HMPREF9289_RS01245 and HMPREF9289_RS05010 and HMPREF9289_RS02245 and HMPREF9289_RS01485 and unknown gene and HMPREF9289_RS01435 and (HMPREF9289_RS05300 or HMPREF9289_RS02985).
- -> Protein biosynthesis in the cytosol. Protein biosynthesis, encoded by HMPREF9289_RS06300 and HMPREF9289_RS06350 and HMPREF9289_RS01000 and HMPREF9289_RS06975 and HMPREF9289_RS06270 and HMPREF9289_RS07365 and HMPREF9289_RS05295 and HMPREF9289_RS06775 and HMPREF9289_RS00685 and HMPREF9289_RS02075 and HMPREF9289_RS05120 and HMPREF9289_RS06705 and HMPREF9289_RS06695 and HMPREF9289_RS01570 and HMPREF9289_RS07930 and HMPREF9289_RS06375 and HMPREF9289_RS08890 and HMPREF9289_RS01180 and HMPREF9289_RS06360 and HMPREF9289_RS06340 and HMPREF9289_RS00700 and unknown gene and HMPREF9289_RS02050 and HMPREF9289_RS02045 and HMPREF9289_RS06970 and HMPREF9289_RS06395 and HMPREF9289_RS06290 and HMPREF9289_RS06355 and HMPREF9289_RS06420 and HMPREF9289_RS01240 and HMPREF9289_RS06685 and HMPREF9289_RS05055 and HMPREF9289_RS06365 and HMPREF9289_RS06390 and HMPREF9289_RS02235 and HMPREF9289_RS06280 and HMPREF9289_RS02080 and HMPREF9289_RS02440 and HMPREF9289_RS06755 and HMPREF9289_RS09290 and HMPREF9289_RS06325 and HMPREF9289_RS07375 and HMPREF9289_RS01825 and HMPREF9289_RS05305 and HMPREF9289_RS02185 and HMPREF9289_RS01605 and HMPREF9289_RS02725 and HMPREF9289_RS06405 and HMPREF9289_RS09350 and HMPREF9289_RS02460 and HMPREF9289_RS06295 and HMPREF9289_RS06345 and HMPREF9289_RS06410 and HMPREF9289_RS01655 and HMPREF9289_RS00680 and HMPREF9289_RS08880 and HMPREF9289_RS06335 and HMPREF9289_RS06385 and HMPREF9289_RS02455 and HMPREF9289_RS06400 and HMPREF9289_RS06725 and HMPREF9289_RS01650 and HMPREF9289_RS08635 and HMPREF9289_RS06380 and HMPREF9289_RS01350 and unknown gene and HMPREF9289_RS01120 and HMPREF9289_RS06690 and HMPREF9289_RS06425 and HMPREF9289_RS02730 and HMPREF9289_RS06370 and HMPREF9289_RS06415 and HMPREF9289_RS07420 and HMPREF9289_RS00840 and HMPREF9289_RS06330 and HMPREF9289_RS02720 and HMPREF9289_RS01630.
- -> RNA transcription in the cytosol. RNA transcription, encoded by HMPREF9289_RS06760 and unknown genes and HMPREF9289_RS01555 and HMPREF9289_RS05060 and HMPREF9289_RS01430 and HMPREF9289_RS06285 and HMPREF9289_RS05190 and HMPREF9289_RS05185 and HMPREF9289_RS01155 and unknown genes.
Boundary reactions, cytosol, leaves the system: 4-Hydroxy-benzyl alcohol; 5-deoxyribose; Sodium; KDO(2)-lipid IV(A) with laurate; teichuronic acid (GlcA + GalNac, 45 repeating unit); [ThiS protein].
Boundary reactions, cytosol, both ways: 4,5-dihydroxy-2,3-pentanedione; Produced biomass; Peptidoglycan polymer (n-1 subunits); Thiocarboxy-[ThiS protein].
Boundary reactions, extracellular space, both ways: meso-2,6-Diaminoheptanedioate; 2-Dehydro-3-deoxy-D-gluconate; 7-Aminoclonazepam; L-cysteate(1-); Acetate; Acetaldehyde; N-acetyl-D-glucosamine; L-alanine; L-alanyl-L-aspartate; L-alanyl-L-glutamine; L-alanyl-L-glutamate; L-alanylglycine; L-alanyl-L-histidine; L-alanyl-L-leucine; L-alanyl-L-threonine; 7-Amino Nitrozepam; Arbutin; L-arginine; L-asparagine; L-aspartate; Biotin; Butyrate; butanesulfonate; calcium(2+); Cadmium; L-cysteinylglycine; Chloramphenicol; Chloride; Carbon dioxide; Co2+; chromate; Cu2+; Clonazepam; Gemcitabine; 2,2-Difluorodeoxyuridine; ethanesulfonate; Ethanol; Fe2+; Fe3+; Folate; Formate; D-Fructose; galactitol; D-Glucosamine; glycolaldehyde; D-glucose; L-glutamate; Glycine; Glycyl-L-asparagine; Glycyl-L-aspartate; Glycerol; Gly-Cys; Glycyl-L-glutamine; Glycyl-L-glutamate; Glycylleucine; Glycyl-L-methionine; Glycylphenylalanine; Glycylproline; Glycyl-L-tyrosine; proton; Water; hexanesulfonate; Hg2+; L-histidine; Hypoxanthine; L-isoleucine; Isethionic acid; potassium; L-leucine; L-lysine; Maltose; D-Mannose; D-Methionine; L-methionine; L-methionyl-L-alanine; L-methionine-R-sulfoxide; L-Methionine Sulfoxide; magnesium; Mn2+; D-Mannitol; 3-(n-Morpholino)Propanesulfonic Acid; Menaquinone 8; methanesulfonate; Sodium; Nicotinate; Nitrosochloramphenicol; Ammonium; Nitrazepam, Benzalin, Neozepam; O2; octadecanoate (n-C18:0); Lead; p-Cresol; L-phenylalanine; Protoheme; hydrogenphosphate; (R)-Pantothenate; Propionate; L-proline; Putrescine; Pyridoxine; Ubiquinone-8; Riboflavin; Salicin; D-glucitol; L-serine; Siroheme; sulfate; Spermidine; Succinate; Sucrose; sulfoacetate; Taurine; Thiamin; L-threonine; Trehalose; L-tryptophan; L-tyrosine; uracil; L-valine; Xanthine; Zinc.

Subsystem: Exchange/demand reaction